Glycine biosynthesis in Legionella massiliensis

Class: Amino-acid biosynthesis. Proteins placed by automatic annotation (unreviewed entries).

Sub-pathway: glycine from L-serine
Step 1 of 1: glycine hydroxymethyltransferase (EC 2.1.2.1). Genes: glyA2 (BN59_01707, A0A078L073)
  (6R)-5,10-methylene-5,6,7,8-tetrahydrofolate + glycine + H2O = (6S)-5,6,7,8-tetrahydrofolate + L-serine [RHEA:15481]
